Galactose metabolism in Phyllobacterium pellucidum

Class: Carbohydrate metabolism. Proteins placed by automatic annotation (unreviewed entries).

Member: UDP-glucose 4-epimerase (EC 5.1.3.2). Genes: galE (HQ945_04965, A0A849VRD8), galE (HQ945_19650, A0A849VU11)
  UDP-alpha-D-glucose = UDP-alpha-D-galactose [RHEA:22168]
